Photosynthesis > photophosphorylation > ATP synthase complex > membrane CF0 subcomplex > subunit c
Malus domestica, MapMan bin assignment (PLAZA 5.0)

Identifier: 1.1.9.1.4
Parent bin: Photosynthesis > photophosphorylation > ATP synthase complex > membrane CF0 subcomplex

Genes assigned to this bin (1):
- MD15G1134000
